Ligand: CD28
Organism: Sus scrofa

Receptors in cell-cell communication lists:
CD80: listed by ConnectomeDB2025; inferred from the human pair; PMID 17953528
CD86: listed by ConnectomeDB2025; inferred from the human pair; PMID 7534620